L-proline degradation into L-glutamate in Microbispora catharanthi

Class: Amino-acid degradation. Proteins placed by automatic annotation (unreviewed entries).

Sub-pathway: L-glutamate from L-proline
Step 1 of 2: proline dehydrogenase (EC 1.5.5.2). Genes: FH610_011055 (A0A5N6BXX0)
  L-proline + a quinone = (S)-1-pyrroline-5-carboxylate + a quinol + H(+) [RHEA:23784]
Step 2 of 2: L-glutamate gamma-semialdehyde dehydrogenase (EC 1.2.1.88). Genes: pruA (FH610_011060, A0A5N6BYJ1)
  L-glutamate 5-semialdehyde + NAD(+) + H2O = L-glutamate + NADH + 2 H(+) [RHEA:30235]
